Pathway: Aminoacyl-tRNA biosynthesis - Chryseobacterium taklimakanense
KEGG pathway ctak00970
Organism: Chryseobacterium taklimakanense (Prokaryotes > Bacteria > Bacteroidota > Chryseobacterium)
Genes are placed on KEGG's reference pathway by orthology. The organism may not use every step.
Class: Genetic Information Processing > Translation

[Reactions]
- L-Tyrosine => L-Tyrosyl-tRNA(Tyr). ATP + L-Tyrosine + tRNA(Tyr) <=> AMP + Diphosphate + L-Tyrosyl-tRNA(Tyr) (R02918, EC 6.1.1.1). Catalysed by tyrosyl-tRNA synthetase: tyrS (4412677_00852).
- L-Alanine => L-Alanyl-tRNA. ATP + L-Alanine + tRNA(Ala) <=> AMP + Diphosphate + L-Alanyl-tRNA (R03038, EC 6.1.1.7). Catalysed by alanyl-tRNA synthetase: alaS (4412677_00796).
- L-Arginine => L-Arginyl-tRNA(Arg). ATP + L-Arginine + tRNA(Arg) <=> AMP + Diphosphate + L-Arginyl-tRNA(Arg) (R03646, EC 6.1.1.19). Catalysed by arginyl-tRNA synthetase: argS (4412677_01183).
- L-Asparagine => L-Asparaginyl-tRNA(Asn). ATP + L-Asparagine + tRNA(Asn) <=> AMP + Diphosphate + L-Asparaginyl-tRNA(Asn) (R03648, EC 6.1.1.22). Catalysed by asparaginyl-tRNA synthetase: asnS (4412677_01007).
- L-Cysteine => L-Cysteinyl-tRNA(Cys). ATP + L-Cysteine + tRNA(Cys) <=> AMP + Diphosphate + L-Cysteinyl-tRNA(Cys) (R03650, EC 6.1.1.16). Catalysed by cysteinyl-tRNA synthetase: cysS (4412677_01247).
- L-Glutamate => L-Glutamyl-tRNA(Gln). ATP + L-Glutamate + tRNA(Gln) <=> AMP + Diphosphate + L-Glutamyl-tRNA(Gln) (R03651, EC 6.1.1.24). Catalysed by nondiscriminating glutamyl-tRNA synthetase: gltX (4412677_01319).
- L-Glutamine => Glutaminyl-tRNA. ATP + L-Glutamine + tRNA(Gln) <=> AMP + Diphosphate + Glutaminyl-tRNA (R03652, EC 6.1.1.18). Catalysed by glutaminyl-tRNA synthetase: glnS (4412677_00912).
- Glycine => Glycyl-tRNA(Gly). ATP + Glycine + tRNA(Gly) <=> AMP + Diphosphate + Glycyl-tRNA(Gly) (R03654, EC 6.1.1.14). Catalysed by glycyl-tRNA synthetase: glyQS (4412677_01763).
- L-Histidine => L-Histidyl-tRNA(His). ATP + L-Histidine + tRNA(His) <=> AMP + Diphosphate + L-Histidyl-tRNA(His) (R03655, EC 6.1.1.21). Catalysed by histidyl-tRNA synthetase: hisS (4412677_00021).
- L-Isoleucine => L-Isoleucyl-tRNA(Ile). ATP + L-Isoleucine + tRNA(Ile) <=> AMP + Diphosphate + L-Isoleucyl-tRNA(Ile) (R03656, EC 6.1.1.5). Catalysed by isoleucyl-tRNA synthetase: ileS (4412677_01381).
- L-Leucine => L-Leucyl-tRNA. ATP + L-Leucine + tRNA(Leu) <=> AMP + Diphosphate + L-Leucyl-tRNA (R03657, EC 6.1.1.4). Catalysed by leucyl-tRNA synthetase: leuS (4412677_01292).
- L-Lysine => L-Lysyl-tRNA. ATP + L-Lysine + tRNA(Lys) <=> AMP + Diphosphate + L-Lysyl-tRNA (R03658, EC 6.1.1.6). Catalysed by lysyl-tRNA synthetase, class II: lysU (4412677_00050).
- L-Methionine => L-Methionyl-tRNA. ATP + L-Methionine + tRNA(Met) <=> AMP + Diphosphate + L-Methionyl-tRNA (R03659, EC 6.1.1.10). Catalysed by methionyl-tRNA synthetase: metG (4412677_02651).
- L-Methionyl-tRNA + 10-Formyltetrahydrofolate <=> Tetrahydrofolate + N-Formylmethionyl-tRNA (R03940, EC 2.1.2.9). Catalysed by methionyl-tRNA formyltransferase: fmt (4412677_01989).
- L-Phenylalanine => L-Phenylalanyl-tRNA(Phe). ATP + L-Phenylalanine + tRNA(Phe) <=> AMP + Diphosphate + L-Phenylalanyl-tRNA(Phe) (R03660, EC 6.1.1.20). Catalysed by phenylalanyl-tRNA synthetase alpha chain: pheS (4412677_02433); phenylalanyl-tRNA synthetase beta chain: pheT (4412677_00765).
- L-Proline => L-Prolyl-tRNA(Pro). ATP + L-Proline + tRNA(Pro) <=> AMP + Diphosphate + L-Prolyl-tRNA(Pro) (R03661, EC 6.1.1.15). Catalysed by prolyl-tRNA synthetase: proS (4412677_00799).
- L-Serine => L-Seryl-tRNA(Ser). ATP + L-Serine + tRNA(Ser) <=> AMP + Diphosphate + L-Seryl-tRNA(Ser) (R03662, EC 6.1.1.11). Catalysed by seryl-tRNA synthetase: serS (4412677_01422).
- L-Threonine => L-Threonyl-tRNA(Thr). ATP + L-Threonine + tRNA(Thr) <=> AMP + Diphosphate + L-Threonyl-tRNA(Thr) (R03663, EC 6.1.1.3). Catalysed by threonyl-tRNA synthetase: thrS (4412677_00145).
- L-Tryptophan => L-Tryptophanyl-tRNA(Trp). ATP + L-Tryptophan + tRNA(Trp) <=> AMP + Diphosphate + L-Tryptophanyl-tRNA(Trp) (R03664, EC 6.1.1.2). Catalysed by tryptophanyl-tRNA synthetase: trpS (4412677_01386).
- L-Valine => L-Valyl-tRNA(Val). ATP + L-Valine + tRNA(Val) <=> AMP + Diphosphate + L-Valyl-tRNA(Val) (R03665, EC 6.1.1.9). Catalysed by valyl-tRNA synthetase: valS (4412677_02063).
- L-Aspartate => L-Aspartyl-tRNA(Asp). tRNA(Asp) + L-Aspartate + ATP <=> L-Aspartyl-tRNA(Asp) + Diphosphate + AMP (R05577, EC 6.1.1.12). Catalysed by aspartyl-tRNA synthetase: aspS (4412677_01936).
- L-Glutamate => L-Glutamyl-tRNA(Glu). tRNA(Glu) + L-Glutamate + ATP <=> L-Glutamyl-tRNA(Glu) + Diphosphate + AMP (R05578, EC 6.1.1.17, 6.1.1.24). Catalysed by glutamyl-tRNA synthetase: gltX.
- L-Serine => L-Seryl-tRNA(Sec). ATP + L-Serine + tRNA(Sec) <=> AMP + Diphosphate + L-Seryl-tRNA(Sec) (R08218, EC 6.1.1.11). Catalysed by seryl-tRNA synthetase: serS.

[Other genes on the map]
- 4412677_00623: tRNA-Ala [K14218]
- 4412677_01361: tRNA-Ala [K14218]
- 4412677_02259: tRNA-Ala [K14218]
- 4412677_00337: tRNA-Arg [K14219]
- 4412677_00713: tRNA-Arg [K14219]
- 4412677_00815: tRNA-Arg [K14219]
- 4412677_02530: tRNA-Arg [K14219]
- 4412677_01602: tRNA-Asn [K14220]
- 4412677_02572: tRNA-Asp [K14221]
- 4412677_02629: tRNA-Asp [K14221]
- 4412677_01987: tRNA-Cys [K14222]
- 4412677_01174: tRNA-Gln [K14223]
- 4412677_01868: tRNA-Glu [K14224]
- 4412677_01873: tRNA-Glu [K14224]
- 4412677_01234: tRNA-Gly [K14225]
- 4412677_01752: tRNA-Gly [K14225]
- 4412677_01283: tRNA-His [K14226]
- 4412677_01362: tRNA-Ile [K14227]
- 4412677_02258: tRNA-Ile [K14227]
- 4412677_01751: tRNA-Leu [K14228]
- 4412677_01753: tRNA-Leu [K14228]
- 4412677_02394: tRNA-Leu [K14228]
- 4412677_02475: tRNA-Leu [K14228]
- 4412677_02393: tRNA-Lys [K14229]
- 4412677_02395: tRNA-Lys [K14229]
- 4412677_02091: tRNA-Met [K14230]
- 4412677_02359: tRNA-Met [K14230]
- 4412677_02678: tRNA-Met [K14230]
- 4412677_02679: tRNA-Met [K14230]
- 4412677_00917: tRNA-Phe [K14231]
- 4412677_00016: tRNA-Pro [K14232]
- 4412677_02531: tRNA-Pro [K14232]
- 4412677_00411: tRNA-Ser [K14233]
- 4412677_02420: tRNA-Ser [K14233]
- 4412677_02532: tRNA-Ser [K14233]
- 4412677_01233: tRNA-Thr [K14234]
- 4412677_01236: tRNA-Thr [K14234]
- 4412677_01231: tRNA-Trp [K14235]
- 4412677_01235: tRNA-Tyr [K14236]
- 4412677_01560: tRNA-Val [K14237]
